Tetrahydrofolate biosynthesis in Allochromatium warmingii

Class: Cofactor biosynthesis. Proteins placed by automatic annotation (unreviewed entries).

Sub-pathway: 2-amino-4-hydroxy-6-hydroxymethyl-7,8-dihydropteridine diphosphate from 7,8-dihydroneopterin triphosphate
Step 3 of 4: dihydroneopterin aldolase (EC 4.1.2.25); 7,8-dihydroneopterin epimerase (EC 5.1.99.8). Genes: SAMN05421644_1269 (A0A1H3GQ61)
  7,8-dihydroneopterin = 6-hydroxymethyl-7,8-dihydropterin + glycolaldehyde [RHEA:10540]
  7,8-dihydroneopterin = 7,8-dihydromonapterin [RHEA:45328]

Sub-pathway: 7,8-dihydrofolate from 2-amino-4-hydroxy-6-hydroxymethyl-7,8-dihydropteridine diphosphate and 4-aminobenzoate
Step 2 of 2: tetrahydrofolate synthase (EC 6.3.2.17); dihydrofolate synthase (EC 6.3.2.12). Genes: SAMN05421644_1458 (A0A1H3IN25)
  (6S)-5,6,7,8-tetrahydrofolyl-(gamma-L-Glu)(n) + L-glutamate + ATP = (6S)-5,6,7,8-tetrahydrofolyl-(gamma-L-Glu)(n+1) + ADP + phosphate + H(+) [RHEA:10580]
  7,8-dihydropteroate + L-glutamate + ATP = 7,8-dihydrofolate + ADP + phosphate + H(+) [RHEA:23584]
  10-formyltetrahydrofolyl-(gamma-L-Glu)(n) + L-glutamate + ATP = 10-formyltetrahydrofolyl-(gamma-L-Glu)(n+1) + ADP + phosphate + H(+) [RHEA:51904]
  (6R)-5,10-methylenetetrahydrofolyl-(gamma-L-Glu)(n) + L-glutamate + ATP = (6R)-5,10-methylenetetrahydrofolyl-(gamma-L-Glu)(n+1) + ADP + phosphate + H(+) [RHEA:51912]

Sub-pathway: 5,6,7,8-tetrahydrofolate from 7,8-dihydrofolate
Step 1 of 1: dihydrofolate reductase (EC 1.5.1.3). Genes: SAMN05421644_11332 (A0A1H3EI64)
  (6S)-5,6,7,8-tetrahydrofolate + NADP(+) = 7,8-dihydrofolate + NADPH + H(+) [RHEA:15009]

Not placed at a step:
Other members. Genes: SAMN05421644_12019 (A0A1H3FRU4)
